Chromatin organisation > post-translational histone modification > histone acetylation > NuA4 histone acetyltransferase complex > Piccolo module > methylation reader component ING1
Manihot esculenta, MapMan bin assignment (MapMan store resource 540)

Identifier: 12.3.2.1.1.4
Parent bin: Chromatin organisation > post-translational histone modification > histone acetylation > NuA4 histone acetyltransferase complex > Piccolo module

Genes assigned to this bin (2):
- LOC110620393 (PHD finger protein ING2)
- LOC110612224 (PHD finger protein ING1)
